RNA processing > RNA surveillance
Lonicera japonica, MapMan bin assignment (PLAZA 5.0)

Identifier: 16.4
Parent bin: RNA processing
Child terms with annotated genes: RNA processing > RNA surveillance > exosome complex (26); RNA processing > RNA surveillance > mRNA deadenylation-dependent decay (33); RNA processing > RNA surveillance > non-canonical RNA decapping and decay (4)

RNA processing > RNA surveillance > exosome complex (26):
- Lju41A26G23
- Lj5A124T65
- Lj1A202T35
- Lj2A624T39
- Lj1A794T53
- Lj1C1068G14
- Lj9A592T69
- Lju41A39G70
- Lj7P418T16
- Lju50A17G32
- Lj1A320T15
- Lj4A130T19
- Lj1A844G36
- Lju124A41T49
- Lj4A878G36
- Lj3A1022T61
- Lj8C586G3
- Lj5C441G3
- Lj1A45T35
- Lj4A238G77
- Lj2A46T71
- Lj8A125T72
- Lju9295C0T0
- Lj4A288G22
- Lj2A1128G41
- Lj8C577G3

RNA processing > RNA surveillance > mRNA deadenylation-dependent decay (33):
- Lj9C563G7
- Lj1A247T60
- Lj7A516G82
- Lj3C1021G8
- Lj1A925T66
- Lj1P260T12
- Lj3A1021G35
- Lj7C538T12
- Lj3C890G15
- Lj2C1042G4
- Lj2C143T8
- Lj3A882G53
- Lj1A257G22
- Lj2P973T12
- Lj8A237G26
- Lj2C1048T3
- Lj8A233T59
- Lj2C357G5
- Lj4A611G30
- Lj9C581T5
- Lj1A897T44
- Lj2A968G33
- Lj7C538G19
- Lj4A103T46
- Lj2A143T31
- Lju124C23T7
- Lj1A1034T53
- Lj1A891G67
- Lj1A925G63
- Lj1C181T4
- Lj3A1011T29
- Lj2A364G20
- Lj1C905G11

RNA processing > RNA surveillance > non-canonical RNA decapping and decay (4):
Lj2C253G13 Lj4A26G46 Lj4C796G5 Lj9A525T29
